# Carbon fixation pathways in prokaryotes - Carboxydothermus hydrogenoformans
KEGG pathway chy00720
Organism: Carboxydothermus hydrogenoformans (Prokaryotes > Bacteria > Clostridia > Carboxydothermus)
Derived from the reference map by orthology, which does not show that the pathway is active here.
Class: Metabolism > Energy metabolism

Carbon fixation is an important pathway for autotrophs living in various environments. Plants and cyanobacteria fix CO2 as organic compounds using solar energy mainly by the reductive pentose phosphate cycle (also called Calvin cycle, Calvin-Benson cycle, or Calvin-Benson-Bassham cycle). There are, at least, five additional carbon fixation pathways known to exist in autotrophic bacteria and archaea, which differ in reducing compounds, energy source, and oxygen sensitivity of enzymes. (i) The reductive citric acid cycle (Arnon-Buchanan cycle) is found in microaerophiles and anaerobes, such as green sulfur bacteria. In one complete turn of this cycle, four molecules of CO2 are fixed by the enzymes that are sensitive to oxygen, resulting in the production of one molecule of oxaloacetate, which is itself an intermediate of the cycle. (ii) The reductive acetyl-CoA pathway (Wood-Ljungdahl pathway) is found in strictly anaerobic bacteria and archaea (Proteobacteria, Planctomycetes, Spirochaetes, and Euryarchaeota), some of which are methane-forming. A bifunctional enzyme, carbon monoxide dehydrogenase/acetyl-CoA synthase, catalyzes the reactions from CO2 to CO and from CO2 to a methyl group, and then to generate acetyl-CoA. (iii) The 3-hydroxypropionate bicycle is found in some green non-sulphur bacteria of the family Chloroflexaceae. In one complete turn of this bicycle, three molecules of bicarbonate are converted into one molecule of pyruvate. In addition, this bicycle provides the secondary benefit of useful intermediates for biosynthesis: acetyl-CoA, glyoxylate, and succinyl-CoA. (iv) The hydroxypropionate-hydroxybutyrate cycle is found in aerobic Crenarchaeota, Acidianus, Metallosphaera, and Sulfolobales. Some of the intermediates and the carboxylation reactions are the same as in the 3-hydroxypropionate bicycle. One complete turn of this cycle generates two molecules of acetyl-CoA, one of which is reutilized in the the cycle and the other is removed for cell material biosynthesis. (v) The dicarboxylate-hydroxybutyrate cycle was named after its intermediates: succinate (a kind of dicarboxylate) and hydroxybutyrate. This cycle has been found only in Ignicoccus hospitals, a strictly anaerobic hyperthermophilic archaea. Recent genome study suggests that this cycle may exist in Desulfurococcales (to which Ignicoccus belongs) and Thermoproteales (a taxon close to the origin of archaea). The first half of the cycle, from acetyl-CoA to succinate-CoA, corresponds to the reductive citric acid cycle and the latter half of the cycle, from succinate-CoA to two molecules of acetyl-CoA, corresponds to the hydroxypropionate-hydroxybutyrate cycle.

## Reductive acetyl-CoA pathway (Wood-Ljungdahl pathway) (module M00377, complete in this genome)
(1) CO2 => CO. CO + H2O + 2 Oxidized ferredoxin <=> CO2 + 2 Reduced ferredoxin + 2 H+ (R07157, EC 1.2.7.4). Catalysed by anaerobic carbon-monoxide dehydrogenase iron sulfur subunit: cooF1 (CHY_0086), cooF2 (CHY_0735), CHY_1713, cooF3 (CHY_1825); anaerobic carbon-monoxide dehydrogenase catalytic subunit: cooSV (CHY_0034), cooSII (CHY_0085), cooSIV (CHY_0736), cooSI (CHY_1824).
(2) From the substrate of step 1: CO2 => Formate. Formate + NADP+ <=> CO2 + NADPH + H+ (R00134, EC 1.17.1.10). Catalysed by formate dehydrogenase (NADP+) alpha subunit: fdhA (CHY_0733).
(3) Formate + Tetrahydrofolate => 10-Formyltetrahydrofolate. Tetrahydrofolate + Formate + ATP <=> ADP + Orthophosphate + 10-Formyltetrahydrofolate (R00943, EC 6.3.4.3). Catalysed by formate--tetrahydrofolate ligase: fhs (CHY_2385).
(4) 10-Formyltetrahydrofolate => 5,10-Methenyltetrahydrofolate. 5,10-Methenyltetrahydrofolate + H2O <=> 10-Formyltetrahydrofolate + H+ (R01655, EC 3.5.4.9). Catalysed by methylenetetrahydrofolate dehydrogenase (NADP+) / methenyltetrahydrofolate cyclohydrolase: folD (CHY_1878); methenyltetrahydrofolate cyclohydrolase: fchA1 (CHY_0696), fchA2 (CHY_1879).
(5) 5,10-Methenyltetrahydrofolate => 5,10-Methylenetetrahydrofolate. 5,10-Methylenetetrahydrofolate + NADP+ <=> 5,10-Methenyltetrahydrofolate + NADPH (R01220, EC 1.5.1.5). Catalysed by methylenetetrahydrofolate dehydrogenase (NADP+) / methenyltetrahydrofolate cyclohydrolase: folD.
(6) 5,10-Methylenetetrahydrofolate => 5-Methyltetrahydrofolate. 5-Methyltetrahydrofolate + NAD+ <=> 5,10-Methylenetetrahydrofolate + NADH + H+ (R07168, EC 1.5.1.54). Catalysed by methylenetetrahydrofolate reductase (NADH): CHY_1233.
(7) CO + 5-Methyltetrahydrofolate => Tetrahydrofolate + Acetyl-CoA. 5-Methyltetrahydrofolate + Co(I) corrinoid protein + H+ <=> Methyl-Co(III) corrinoid protein + Tetrahydrofolate (R02289, EC 2.1.1.258). Catalysed by 5-methyltetrahydrofolate corrinoid/iron sulfur protein methyltransferase: acsE (CHY_1227). Then: Acetyl-CoA + Co(I) corrinoid protein + H+ <=> CO + Methyl-Co(III) corrinoid protein + CoA (R08433, EC 2.3.1.169). Catalysed by acetyl-CoA synthase: acsB (CHY_1222). Alternatively: Tetrahydrofolate + Acetyl-CoA <=> 5-Methyltetrahydrofolate + CoA + CO (R10243, EC 2.1.1.258, 2.3.1.169). Catalysed by acetyl-CoA decarbonylase/synthase, CODH/ACS complex subunit delta: acsD (CHY_1226); acetyl-CoA decarbonylase/synthase, CODH/ACS complex subunit gamma: acsC (CHY_1223); acetyl-CoA synthase: acsB; 5-methyltetrahydrofolate corrinoid/iron sulfur protein methyltransferase: acsE.

## Phosphate acetyltransferase-acetate kinase pathway, acetyl-CoA => acetate (module M00579, complete in this genome)
(1) Acetyl-CoA <=> Acetyl phosphate. Acetyl-CoA + Orthophosphate <=> CoA + Acetyl phosphate (R00230, EC 2.3.1.8). Catalysed by phosphate acetyltransferase: pta (CHY_1456).
(2) Acetyl phosphate <=> Acetate. ATP + Acetate <=> ADP + Acetyl phosphate (R00315, EC 2.7.2.1). Catalysed by acetate kinase: ackA (CHY_1455).

## Further reactions
  Acetyl-CoA => Malonyl-CoA. ATP + Acetyl-CoA + HCO3- <=> ADP + Orthophosphate + Malonyl-CoA (R00742, EC 6.4.1.2). Catalysed by acetyl-CoA carboxylase, biotin carboxylase subunit: accC1 (CHY_0918), accC2 (CHY_1998); acetyl-CoA carboxylase carboxyl transferase subunit alpha: accA (CHY_1142); acetyl-CoA carboxylase carboxyl transferase subunit beta: accD (CHY_1141).
  (S)-Methylmalonyl-CoA => (R)-Methylmalonyl-CoA. (R)-Methylmalonyl-CoA <=> (S)-Methylmalonyl-CoA (R02765, EC 5.1.99.1). Catalysed by methylmalonyl-CoA/ethylmalonyl-CoA epimerase: CHY_0916.
  Succinate <=> Fumarate. Quinone + Succinate <=> Hydroquinone + Fumarate (R02164, EC 1.3.5.1). Catalysed by succinate dehydrogenase flavoprotein subunit: CHY_1373; succinate dehydrogenase iron-sulfur subunit: frdB1 (CHY_0064), frdB2 (CHY_1370); succinate dehydrogenase cytochrome b subunit: CHY_0065, CHY_1372; succinate dehydrogenase membrane anchor subunit: CHY_1371.
  Fumarate <=> (S)-Malate. (S)-Malate <=> Fumarate + H2O (R01082, EC 4.2.1.2). Catalysed by fumarate hydratase subunit alpha: CHY_0061, CHY_1375; fumarate hydratase subunit beta: CHY_0062, CHY_1374.
  4-Hydroxybutyryl-CoA => Crotonoyl-CoA. 4-Hydroxybutyryl-CoA <=> Crotonoyl-CoA + H2O (R10782, EC 4.2.1.120). Catalysed by 4-hydroxybutyryl-CoA dehydratase / vinylacetyl-CoA-Delta-isomerase: abfD (CHY_1314), CHY_1730.
  Acetoacetyl-CoA => Acetyl-CoA. 2 Acetyl-CoA <=> CoA + Acetoacetyl-CoA (R00238, EC 2.3.1.16, 2.3.1.9). Catalysed by acetyl-CoA C-acetyltransferase: CHY_1288, atoB (CHY_1355), CHY_1604, CHY_1738, CHY_1743.
  Acetyl-CoA => Pyruvate. 2 Reduced ferredoxin + Acetyl-CoA + CO2 + 2 H+ <=> 2 Oxidized ferredoxin + Pyruvate + CoA (R01196, EC 1.2.7.11). Catalysed by 2-oxoglutarate/2-oxoacid ferredoxin oxidoreductase subunit alpha: CHY_0043, CHY_0577, CHY_1311, CHY_1972; 2-oxoglutarate/2-oxoacid ferredoxin oxidoreductase subunit beta: CHY_0044, CHY_0576, CHY_1312, CHY_1971.
  Pyruvate => Phosphoenolpyruvate. ATP + Pyruvate + Orthophosphate <=> AMP + Phosphoenolpyruvate + Diphosphate (R00206, EC 2.7.9.1). Catalysed by pyruvate, orthophosphate dikinase: ppdK (CHY_0443).
  Succinate => Succinyl-CoA. ATP + Succinate + CoA <=> ADP + Orthophosphate + Succinyl-CoA (R00405, EC 6.2.1.5). Catalysed by succinyl-CoA synthetase alpha subunit: sucD (CHY_0913); succinyl-CoA synthetase beta subunit: sucC (CHY_0912).
  Succinyl-CoA => 2-Oxoglutarate. 2 Reduced ferredoxin + Succinyl-CoA + CO2 + 2 H+ <=> 2 Oxidized ferredoxin + 2-Oxoglutarate + CoA (R01197, EC 1.2.7.11, 1.2.7.3). Catalysed by 2-oxoglutarate/2-oxoacid ferredoxin oxidoreductase subunit alpha: CHY_0043, CHY_0577, CHY_1311, CHY_1972; 2-oxoglutarate/2-oxoacid ferredoxin oxidoreductase subunit beta: CHY_0044, CHY_0576, CHY_1312, CHY_1971; 2-oxoglutarate ferredoxin oxidoreductase subunit delta: CHY_0046, CHY_0578, CHY_1310, CHY_1973; 2-oxoglutarate ferredoxin oxidoreductase subunit gamma: CHY_0045, CHY_0575, CHY_1313, CHY_1970.
  Acetate => Acetyl-CoA. ATP + Acetate + CoA <=> AMP + Diphosphate + Acetyl-CoA (R00235, EC 6.2.1.1). Catalysed by acetyl-CoA synthetase: acsA (CHY_0249), CHY_0572, acoE (CHY_0659).

## Compounds on the reference map, across all species
CO2; Pyruvate; Acetyl-CoA; 2-Oxoglutarate; Acetate; Oxaloacetate; Succinate; Glyoxylate; Formate; Phosphoenolpyruvate; Malonyl-CoA; Succinyl-CoA; Propanoyl-CoA; Tetrahydrofolate; Fumarate; 5,10-Methylenetetrahydrofolate; (S)-Malate; Citrate; 3-Oxopropanoate; Acetyl phosphate; Succinate semialdehyde; 10-Formyltetrahydrofolate; CO; HCO3-; Isocitrate; Acetoacetyl-CoA; cis-Aconitate; 5-Methyltetrahydrofolate; 5,10-Methenyltetrahydrofolate; (3S)-Citryl-CoA; (S)-Methylmalonyl-CoA; Crotonoyl-CoA; Propenoyl-CoA; 4-Hydroxybutanoic acid; (3S)-Citramalyl-CoA; 3-Hydroxypropanoate; (S)-3-Hydroxybutanoyl-CoA; (R)-Methylmalonyl-CoA; L-Malyl-CoA; 3-Hydroxypropionyl-CoA; L-erythro-3-Methylmalyl-CoA; 2-Methylfumaryl-CoA; 4-Hydroxybutyryl-CoA; 3-Methylfumaryl-CoA

## Modules complete in this genome
  Reductive acetyl-CoA pathway (Wood-Ljungdahl pathway) (M00377)
  Phosphate acetyltransferase-acetate kinase pathway, acetyl-CoA => acetate (M00579)

## Related pathways
  Carbon fixation by Calvin cycle
